A KEGG organism pathway
Organism: Plasmodium relictum (Eukaryotes > Protists > Alveolates > Apicomplexans)
The steps and any description are KEGG's general ones. This genome's genes are matched to them by orthology.
Only part of this genome's gene assignments is listed here.

Reaction sequence 1:
Step 1: Pyruvate + Thiamin diphosphate => 2-(alpha-Hydroxyethyl)thiamine diphosphate. Pyruvate + Thiamin diphosphate <=> 2-(alpha-Hydroxyethyl)thiamine diphosphate + CO2 (R00014, EC 1.2.4.1). Catalysed by pyruvate dehydrogenase E1 component subunit alpha: pdhA (PRELSG_0921300); pyruvate dehydrogenase E1 component subunit beta: pdhB (PRELSG_1234600).
Step 2: 2-(alpha-Hydroxyethyl)thiamine diphosphate + Enzyme N6-(lipoyl)lysine <=> [Dihydrolipoyllysine-residue acetyltransferase] S-acetyldihydrolipoyllysine + Thiamin diphosphate (R03270, EC 1.2.4.1). Catalysed by pyruvate dehydrogenase E1 component subunit alpha: pdhA; pyruvate dehydrogenase E1 component subunit beta: pdhB.
Step 3: [Dihydrolipoyllysine-residue acetyltransferase] S-acetyldihydrolipoyllysine => Acetyl-CoA + Enzyme N6-(dihydrolipoyl)lysine. Acetyl-CoA + Enzyme N6-(dihydrolipoyl)lysine <=> CoA + [Dihydrolipoyllysine-residue acetyltransferase] S-acetyldihydrolipoyllysine (R02569, EC 2.3.1.12). Catalysed by pyruvate dehydrogenase E2 component (dihydrolipoyllysine-residue acetyltransferase): DLAT (PRELSG_0604400).
  Alternative to steps 1-3: Pyruvate => Acetyl-CoA. Pyruvate + CoA + NAD+ <=> Acetyl-CoA + CO2 + NADH + H+ (R00209, EC 1.2.1.104). Catalysed by pyruvate dehydrogenase E1 component subunit alpha: pdhA; pyruvate dehydrogenase E1 component subunit beta: pdhB; dihydrolipoyl dehydrogenase: aLipDH (PRELSG_0508100), LPD1 (PRELSG_1448300); pyruvate dehydrogenase E2 component (dihydrolipoyllysine-residue acetyltransferase): DLAT.
Step 4: Enzyme N6-(dihydrolipoyl)lysine <=> Enzyme N6-(lipoyl)lysine. Enzyme N6-(dihydrolipoyl)lysine + NAD+ <=> Enzyme N6-(lipoyl)lysine + NADH + H+ (R07618, EC 1.8.1.4). Catalysed by dihydrolipoyl dehydrogenase: aLipDH, LPD1.

Reaction sequence 2 (genes listed for only part of it):
Step 1: Octanoyl-[acp] => [Lipoyl-carrier protein E2]-N6-octanoyl-L-lysine. Octanoyl-[acp] + Lipoyl-carrier protein E2 <=> [Lipoyl-carrier protein E2]-N6-octanoyl-L-lysine + Acyl-carrier protein (R12427, EC 2.3.1.181). Catalysed by lipoyl-AMP:Nepsilon-lysine lipoyltransferase / lipoyl(octanoyl) transferase: LipL2 (PRELSG_0721200).
Step 2: [Lipoyl-carrier protein E2]-N6-octanoyl-L-lysine => Enzyme N6-(dihydrolipoyl)lysine. [Lipoyl-carrier protein E2]-N6-octanoyl-L-lysine + [Fe-S] cluster scaffold protein carrying a [4Fe-4S]2+ cluster + 2 S-Adenosyl-L-methionine + 2 Reduced [2Fe-2S] ferredoxin + 8 H+ <=> Enzyme N6-(dihydrolipoyl)lysine + [Fe-S] cluster scaffold protein + 2 Hydrogen sulfide + 4 Fe2+ + 2 L-Methionine + 2 5'-Deoxyadenosine + 2 Oxidized [2Fe-2S] ferredoxin (R12423, EC 2.8.1.8). Catalysed by lipoyl synthase: LipA (PRELSG_1253300).
Step 3: From the substrate of step 1: Octanoyl-[acp] => [Glycine cleavage system H]-N6-octanoyl-L-lysine. Reaction R12428.
Step 4: [Glycine cleavage system H]-N6-octanoyl-L-lysine => Dihydrolipoylprotein. [Glycine cleavage system H]-N6-octanoyl-L-lysine + [Fe-S] cluster scaffold protein carrying a [4Fe-4S]2+ cluster + 2 S-Adenosyl-L-methionine + 2 Reduced [2Fe-2S] ferredoxin + 8 H+ <=> Dihydrolipoylprotein + [Fe-S] cluster scaffold protein + 2 Hydrogen sulfide + 4 Fe2+ + 2 L-Methionine + 2 5'-Deoxyadenosine + 2 Oxidized [2Fe-2S] ferredoxin (R12424, EC 2.8.1.8). Catalysed by lipoyl synthase: LipA.

Reaction sequence 3 (genes listed for only part of it):
Step 1: Glycine + Lipoylprotein => [Protein]-S8-aminomethyldihydrolipoyllysine + CO2. Reaction R03425.
Step 2: [Protein]-S8-aminomethyldihydrolipoyllysine + Tetrahydrofolate <=> Dihydrolipoylprotein + 5,10-Methylenetetrahydrofolate + Ammonia (R04125, EC 2.1.2.10). Catalysed by glycine cleavage system T protein (aminomethyltransferase): GCVT (PRELSG_1105000).
Step 3: Dihydrolipoylprotein <=> Lipoylprotein. Dihydrolipoylprotein + NAD+ <=> Lipoylprotein + NADH + H+ (R03815, EC 1.8.1.4). Catalysed by dihydrolipoyl dehydrogenase: aLipDH, LPD1.
Step 4: From the substrate of step 2: Glycine + Tetrahydrofolate => Ammonia + 5,10-Methylenetetrahydrofolate. Glycine + Tetrahydrofolate + NAD+ <=> 5,10-Methylenetetrahydrofolate + Ammonia + CO2 + NADH + H+ (R01221, EC 1.4.1.27). Catalysed by dihydrolipoyl dehydrogenase: aLipDH, LPD1; glycine cleavage system T protein (aminomethyltransferase): GCVT; glycine cleavage system H protein: GCVH (PRELSG_0930400).

Further reactions:
  Links Enzyme N6-(dihydrolipoyl)lysine + 2-Methylpropanoyl-CoA and [Dihydrolipoyllysine-residue (2-methylpropanoyl)transferase] S-(2-methylpropanoyl)dihydrolipoyllysine. 2-Methylpropanoyl-CoA + Enzyme N6-(dihydrolipoyl)lysine <=> CoA + [Dihydrolipoyllysine-residue (2-methylpropanoyl)transferase] S-(2-methylpropanoyl)dihydrolipoyllysine (R02662, EC 2.3.1.168). Catalysed by 2-oxoisovalerate dehydrogenase E2 component (dihydrolipoyl transacylase): BCKDH-E2 (PRELSG_0832000).
  Links Enzyme N6-(dihydrolipoyl)lysine + (S)-2-Methylbutanoyl-CoA and [Dihydrolipoyllysine-residue (2-methylpropanoyl)transferase] S-(2-methylbutanoyl)dihydrolipoyllysine. (S)-2-Methylbutanoyl-CoA + Enzyme N6-(dihydrolipoyl)lysine <=> CoA + [Dihydrolipoyllysine-residue (2-methylpropanoyl)transferase] S-(2-methylbutanoyl)dihydrolipoyllysine (R03174, EC 2.3.1.168). Catalysed by 2-oxoisovalerate dehydrogenase E2 component (dihydrolipoyl transacylase): BCKDH-E2.
  Links Enzyme N6-(dihydrolipoyl)lysine + 3-Methylbutanoyl-CoA and [Dihydrolipoyllysine-residue (2-methylpropanoyl)transferase] S-(3-methylbutanoyl)dihydrolipoyllysine. 3-Methylbutanoyl-CoA + Enzyme N6-(dihydrolipoyl)lysine <=> CoA + [Dihydrolipoyllysine-residue (2-methylpropanoyl)transferase] S-(3-methylbutanoyl)dihydrolipoyllysine (R04097, EC 2.3.1.168). Catalysed by 2-oxoisovalerate dehydrogenase E2 component (dihydrolipoyl transacylase): BCKDH-E2.
  2-Oxoglutarate + Thiamin diphosphate => 3-Carboxy-1-hydroxypropyl-ThPP. 2-Oxoglutarate + Thiamin diphosphate <=> 3-Carboxy-1-hydroxypropyl-ThPP + CO2 (R00621, EC 1.2.4.2). Catalysed by 2-oxoglutarate dehydrogenase E1 component: PRELSG_0503300.
  3-Carboxy-1-hydroxypropyl-ThPP + Enzyme N6-(lipoyl)lysine <=> [Dihydrolipoyllysine-residue succinyltransferase] S-succinyldihydrolipoyllysine + Thiamin diphosphate (R03316, EC 1.2.4.2). Catalysed by 2-oxoglutarate dehydrogenase E1 component: PRELSG_0503300.
  Links Thiamin diphosphate + 3-Methyl-2-oxobutanoic acid and 2-Methyl-1-hydroxypropyl-ThPP. 3-Methyl-2-oxobutanoic acid + Thiamin diphosphate <=> 2-Methyl-1-hydroxypropyl-ThPP + CO2 (R07599, EC 1.2.4.4). Catalysed by 2-oxoisovalerate dehydrogenase E1 component subunit alpha: BCKDHA (PRELSG_1410600); 2-oxoisovalerate dehydrogenase E1 component subunit beta: BCKDHB (PRELSG_1027900).
  Links 2-Methyl-1-hydroxypropyl-ThPP + Enzyme N6-(lipoyl)lysine and Thiamin diphosphate + [Dihydrolipoyllysine-residue (2-methylpropanoyl)transferase] S-(2-methylpropanoyl)dihydrolipoyllysine. 2-Methyl-1-hydroxypropyl-ThPP + Enzyme N6-(lipoyl)lysine <=> [Dihydrolipoyllysine-residue (2-methylpropanoyl)transferase] S-(2-methylpropanoyl)dihydrolipoyllysine + Thiamin diphosphate (R07600, EC 1.2.4.4). Catalysed by 2-oxoisovalerate dehydrogenase E1 component subunit alpha: BCKDHA; 2-oxoisovalerate dehydrogenase E1 component subunit beta: BCKDHB.
  Links Thiamin diphosphate + 4-Methyl-2-oxopentanoate and 3-Methyl-1-hydroxybutyl-ThPP. 4-Methyl-2-oxopentanoate + Thiamin diphosphate <=> 3-Methyl-1-hydroxybutyl-ThPP + CO2 (R07601, EC 1.2.4.4). Catalysed by 2-oxoisovalerate dehydrogenase E1 component subunit alpha: BCKDHA; 2-oxoisovalerate dehydrogenase E1 component subunit beta: BCKDHB.
  Links 3-Methyl-1-hydroxybutyl-ThPP + Enzyme N6-(lipoyl)lysine and Thiamin diphosphate + [Dihydrolipoyllysine-residue (2-methylpropanoyl)transferase] S-(3-methylbutanoyl)dihydrolipoyllysine. 3-Methyl-1-hydroxybutyl-ThPP + Enzyme N6-(lipoyl)lysine <=> [Dihydrolipoyllysine-residue (2-methylpropanoyl)transferase] S-(3-methylbutanoyl)dihydrolipoyllysine + Thiamin diphosphate (R07602, EC 1.2.4.4). Catalysed by 2-oxoisovalerate dehydrogenase E1 component subunit alpha: BCKDHA; 2-oxoisovalerate dehydrogenase E1 component subunit beta: BCKDHB.
  Links Thiamin diphosphate + (S)-3-Methyl-2-oxopentanoic acid and 2-Methyl-1-hydroxybutyl-ThPP. (S)-3-Methyl-2-oxopentanoic acid + Thiamin diphosphate <=> 2-Methyl-1-hydroxybutyl-ThPP + CO2 (R07603, EC 1.2.4.4). Catalysed by 2-oxoisovalerate dehydrogenase E1 component subunit alpha: BCKDHA; 2-oxoisovalerate dehydrogenase E1 component subunit beta: BCKDHB.
  Links 2-Methyl-1-hydroxybutyl-ThPP + Enzyme N6-(lipoyl)lysine and Thiamin diphosphate + [Dihydrolipoyllysine-residue (2-methylpropanoyl)transferase] S-(2-methylbutanoyl)dihydrolipoyllysine. 2-Methyl-1-hydroxybutyl-ThPP + Enzyme N6-(lipoyl)lysine <=> [Dihydrolipoyllysine-residue (2-methylpropanoyl)transferase] S-(2-methylbutanoyl)dihydrolipoyllysine + Thiamin diphosphate (R07604, EC 1.2.4.4). Catalysed by 2-oxoisovalerate dehydrogenase E1 component subunit alpha: BCKDHA; 2-oxoisovalerate dehydrogenase E1 component subunit beta: BCKDHB.
  [Dihydrolipoyllysine-residue succinyltransferase] S-glutaryldihydrolipoyllysine => Enzyme N6-(dihydrolipoyl)lysine + Glutaryl-CoA. Glutaryl-CoA + Enzyme N6-(dihydrolipoyl)lysine <=> CoA + [Dihydrolipoyllysine-residue succinyltransferase] S-glutaryldihydrolipoyllysine (R02571, EC 2.3.1.61). Catalysed by 2-oxoglutarate dehydrogenase E2 component (dihydrolipoamide succinyltransferase): PRELSG_1418600.
  [Dihydrolipoyllysine-residue succinyltransferase] S-succinyldihydrolipoyllysine => Succinyl-CoA + Enzyme N6-(dihydrolipoyl)lysine. Succinyl-CoA + Enzyme N6-(dihydrolipoyl)lysine <=> CoA + [Dihydrolipoyllysine-residue succinyltransferase] S-succinyldihydrolipoyllysine (R02570, EC 2.3.1.61). Catalysed by 2-oxoglutarate dehydrogenase E2 component (dihydrolipoamide succinyltransferase): PRELSG_1418600.
  (R)-Lipoate => Lipoyl-AMP. ATP + (R)-Lipoate <=> Diphosphate + Lipoyl-AMP (R07770, EC 6.3.1.20). Catalysed by lipoate---protein ligase: LipL1 (PRELSG_1412500).
  Octanoic acid => [Lipoyl-carrier protein E2]-N6-octanoyl-L-lysine. ATP + Octanoic acid + Lipoyl-carrier protein E2 <=> [Lipoyl-carrier protein E2]-N6-octanoyl-L-lysine + AMP + Diphosphate (R12429, EC 6.3.1.20). Catalysed by lipoate---protein ligase: LipL1.
  (R)-Lipoate => Lipoylprotein. ATP + (R)-Lipoate + Glycine cleavage system H <=> Lipoylprotein + AMP + Diphosphate (R12433, EC 6.3.1.20). Catalysed by lipoate---protein ligase: LipL1.
  Dihydrolipoate => Dihydrolipoyl-AMP. ATP + Dihydrolipoate <=> Dihydrolipoyl-AMP + Diphosphate (R12434). Catalysed by lipoate---protein ligase: LipL1.
  Dihydrolipoyl-AMP => Enzyme N6-(lipoyl)lysine. Dihydrolipoyl-AMP + Lipoyl-carrier protein E2 <=> Enzyme N6-(lipoyl)lysine + AMP + 2 H+ (R12435). Catalysed by lipoyl-AMP:Nepsilon-lysine lipoyltransferase / lipoyl(octanoyl) transferase: LipL2.
  (R)-Lipoate => Enzyme N6-(lipoyl)lysine. ATP + (R)-Lipoate + Lipoyl-carrier protein E2 <=> Enzyme N6-(lipoyl)lysine + AMP + Diphosphate (R12449, EC 6.3.1.20). Catalysed by lipoate---protein ligase: LipL1.

The pathway described above: Lipoic acid metabolism - Plasmodium relictum
KEGG pathway prel00785
Class: Metabolism > Metabolism of cofactors and vitamins

Modules complete in this genome:
  Pyruvate oxidation, pyruvate => acetyl-CoA (M00307)
